Thnsl1
Organism: Rattus norvegicus (translated from human by orthology)
Identifier: E9PTK4

Regulation collected from pathway and interaction resources:
- A6HC66 regulates transcription of Thnsl1 [HTRIdb; PMID 19828020]